L-threonine degradation via oxydo-reductase pathway in Streptomyces marianii

Class: Amino-acid degradation. Proteins placed by automatic annotation (unreviewed entries).

Sub-pathway: glycine from L-threonine
Step 1 of 2: L-threonine 3-dehydrogenase (EC 1.1.1.103). Genes: tdh (FEF34_36065, A0A5R9ECD1)
  L-threonine + NAD(+) = (2S)-2-amino-3-oxobutanoate + NADH + H(+) [RHEA:13161]
Step 2 of 2: glycine C-acetyltransferase (EC 2.3.1.29). Genes: kbl (FEF34_36070, A0A5R9EFR4)
  glycine + acetyl-CoA = (2S)-2-amino-3-oxobutanoate + CoA [RHEA:20736]
